Protein biosynthesis > translation initiation > Pre-Initiation Complex (PIC) module > eIF2 Met-tRNA binding factor activity > eIF2-alpha kinase (GCN2)
Secale cereale, MapMan bin assignment (PLAZA 5.0)

Identifier: 17.4.1.2.5
Parent bin: Protein biosynthesis > translation initiation > Pre-Initiation Complex (PIC) module > eIF2 Met-tRNA binding factor activity

Genes assigned to this bin (1):
- GWHGASIY009692
